A KEGG organism pathway
Organism: Pseudomonas batumici (Prokaryotes > Bacteria > other Gammaproteobacteria > Pseudomonas)
The steps and any description are KEGG's general ones. This genome's genes are matched to them by orthology.
Only part of this genome's gene assignments is listed here.

Reaction sequence 1:
1. Anthranilate => Catechol. Anthranilate + Oxygen + NADH + H+ <=> Catechol + Ammonia + CO2 + NAD+ (R00823, EC 1.14.12.1). Catalysed by anthranilate 1,2-dioxygenase (deaminating, decarboxylating) large subunit: antA (NUH87_00260); anthranilate 1,2-dioxygenase (deaminating, decarboxylating) small subunit: antB (NUH87_00255); anthranilate 1,2-dioxygenase reductase component: antC (NUH87_00250). Alternatively: Anthranilate + Oxygen + NADPH + H+ <=> Catechol + Ammonia + CO2 + NADP+ (R00825, EC 1.14.12.1). Catalysed by anthranilate 1,2-dioxygenase (deaminating, decarboxylating) large subunit: antA; anthranilate 1,2-dioxygenase (deaminating, decarboxylating) small subunit: antB; anthranilate 1,2-dioxygenase reductase component: antC.

Further reactions:
  Phenol => 4-Hydroxybenzoate. 4-Hydroxybenzoate <=> Phenol + CO2 (R01238, EC 4.1.1.61). Catalysed by flavin prenyltransferase: ubiX (NUH87_20965).

Other genes on the map:
  NUH87_00315: p-hydroxycinnamoyl CoA hydratase/lyase [K18383; EC 4.1.2.61]

Name of this pathway: Aminobenzoate degradation - Pseudomonas batumici
KEGG pathway pbam00627
Class: Metabolism > Xenobiotics biodegradation and metabolism

Modules complete in this genome:
  Anthranilate degradation, anthranilate => catechol (M00637)
